# Various types of N-glycan biosynthesis - Rhinopithecus roxellana (golden snub-nosed monkey)
KEGG pathway rro00513
Organism: Rhinopithecus roxellana (golden snub-nosed monkey) (Eukaryotes > Animals > Mammals > Primates)
Derived from the reference map by orthology, which does not show that the pathway is active here.
Class: Metabolism > Glycan biosynthesis and metabolism

[Reactions]
(Glc)3 (GlcNAc)2 (Man)9 (PP-Dol)1 + Protein asparagine => Dolichyl diphosphate + (Glc)3 (GlcNAc)2 (Man)9 (Asn)1. Protein asparagine + G00008 <=> Dolichyl diphosphate + G00009 (R05976, EC 2.4.99.18). Catalysed by dolichyl-diphosphooligosaccharide---protein glycosyltransferase subunit 4: OST4 (104668511); dolichyl-diphosphooligosaccharide---protein glycosyltransferase: STT3A (104653935), STT3B (104655080); dolichyl-diphosphooligosaccharide---protein glycosyltransferase subunit 1 (ribophorin I): RPN1 (104655215); dolichyl-diphosphooligosaccharide---protein glycosyltransferase subunit 2 (ribophorin II): RPN2 (104655807); dolichyl-diphosphooligosaccharide---protein glycosyltransferase subunit DAD1/OST2: DAD1 (104674126); dolichyl-diphosphooligosaccharide---protein glycosyltransferase subunit DDOST/WBP1: DDOST (104663206); dolichyl-diphosphooligosaccharide---protein glycosyltransferase subunit MAGT1/TUSC3: TUSC3 (104658199), MAGT1 (104669549); oligosaccharyltransferase complex subunit OSTC: OSTC (104674698), 104675736; transmembrane protein 258: TMEM258 (104679376); dolichyl-diphosphooligosaccharide--protein glycosyltransferase subunit KCP2: KRTCAP2 (104663467).
(GlcNAc)2 (Man)9 (Asn)1 => (GlcNAc)2 (Man)8 (Asn)1. H2O + G00011 <=> D-Mannose + G10694 (R06722, EC 3.2.1.209). Catalysed by endoplasmic reticulum Man9GlcNAc2 1,2-alpha-mannosidase: MAN1B1 (104669636).
(GlcNAc)2 (Man)8 (Asn)1 => (GlcNAc)2 (Man)5 (Asn)1. G10694 + 3 H2O <=> G00012 + 3 D-Mannose (R12479, EC 3.2.1.113). Catalysed by mannosyl-oligosaccharide alpha-1,2-mannosidase: MAN1C1 (104656091), MAN1A1 (104670284), MAN1A2 (104670672).
(GlcNAc)2 (Man)5 (Asn)1 => (GlcNAc)3 (Man)5 (Asn)1. UDP-N-acetyl-D-glucosamine + G00012 <=> UDP + G00013 (R05983, EC 2.4.1.101). Catalysed by alpha-1,3-mannosyl-glycoprotein beta-1,2-N-acetylglucosaminyltransferase: MGAT1 (104671520).
(GlcNAc)3 (Man)5 (Asn)1 => (GlcNAc)3 (Man)3 (Asn)1. G00013 + 2 H2O <=> G00014 + 2 alpha-D-Mannose (R05984, EC 3.2.1.114). Catalysed by alpha-mannosidase II: MAN2A1 (104675604), MAN2A2 (104679282).
(GlcNAc)3 (Man)3 (Asn)1 => (GlcNAc)4 (Man)3 (Asn)1. UDP-N-acetyl-D-glucosamine + G00014 <=> UDP + G00015 (R05985, EC 2.4.1.143). Catalysed by alpha-1,6-mannosyl-glycoprotein beta-1,2-N-acetylglucosaminyltransferase: MGAT2 (104682761).
(GlcNAc)4 (Man)3 (Asn)1 => Core fucose. GDP-L-fucose + G00015 <=> GDP + Core fucose (R05988, EC 2.4.1.68). Catalysed by glycoprotein 6-alpha-L-fucosyltransferase: FUT8 (104660090).
Core fucose => (Gal)2 (GlcNAc)4 (LFuc)1 (Man)3 (Asn)1. 2 UDP-D-galactose + Core fucose <=> 2 UDP + G00017 (R05989, EC 2.4.1.38). Catalysed by beta-1,4-galactosyltransferase 1: B4GALT1 (104674271); beta-1,4-galactosyltransferase 2: B4GALT2 (104669045); beta-1,4-galactosyltransferase 3: B4GALT3 (104665338).
(GlcNAc)3 (Man)3 (Asn)1 => (GlcNAc)3 (LFuc)1 (Man)3 (Asn)1. GDP-L-fucose + G00014 <=> GDP + G10770 (R09319, EC 2.4.1.68). Catalysed by glycoprotein 6-alpha-L-fucosyltransferase: FUT8.
(Gal)1 (GlcNAc)3 (LFuc)1 (Man)3 (Asn)1 => (Gal)1 (GlcNAc)2 (LFuc)1 (Man)3 (Asn)1. G13057 + H2O <=> N-Acetyl-D-glucosamine + G13058 (R09323, EC 3.2.1.52). Catalysed by hexosaminidase: HEXD (104654994).
UDP-N-acetyl-D-glucosamine + N-Acetyl-D-glucosaminyldiphosphodolichol <=> UDP + N,N'-Chitobiosyldiphosphodolichol (R05970, EC 2.4.1.141). Catalysed by beta-1,4-N-acetylglucosaminyltransferase: ALG13 (104668599); beta-1,4-N-acetylglucosaminyltransferase: ALG14 (104679535).
GDP-D-mannose + N,N'-Chitobiosyldiphosphodolichol <=> GDP + G00003 (R05972, EC 2.4.1.142). Catalysed by beta-1,4-mannosyltransferase: ALG1 (104654665).
GDP-D-mannose + G00003 <=> GDP + G00004 (R05973, EC 2.4.1.132). Catalysed by alpha-1,3/alpha-1,6-mannosyltransferase: ALG2 (104657764).
UDP-N-acetyl-D-glucosamine + G00015 <=> UDP + G00020 (R05987, EC 2.4.1.145). Catalysed by alpha-1,3-mannosylglycoprotein beta-1,4-N-acetylglucosaminyltransferase A/B: MGAT4D (104654329), MGAT4A (104661480), MGAT4B (104676225).
G00005 + GDP-D-mannose <=> G10526 + GDP (R06127, EC 2.4.1.131). Catalysed by alpha-1,2-mannosyltransferase: ALG11 (104653861).
G10526 + GDP-D-mannose <=> G00006 + GDP (R06128, EC 2.4.1.131). Catalysed by alpha-1,2-mannosyltransferase: ALG11.
GDP-D-mannose + G00004 <=> GDP + G00005 (R06238, EC 2.4.1.257). Catalysed by alpha-1,3/alpha-1,6-mannosyltransferase: ALG2.
Dolichyl phosphate D-mannose + G00006 <=> Dolichyl phosphate + G10595 (R06258, EC 2.4.1.258). Catalysed by alpha-1,3-mannosyltransferase: ALG3 (104664632).
Dolichyl phosphate D-mannose + G10596 <=> Dolichyl phosphate + G10597 (R06260, EC 2.4.1.260). Catalysed by alpha-1,6-mannosyltransferase: ALG12 (104670360).
Dolichyl phosphate D-mannose + G10597 <=> Dolichyl phosphate + G00007 (R06261, EC 2.4.1.261). Catalysed by alpha-1,2-mannosyltransferase: ALG9 (104677341).

[Interactions and regulation (reference wiring, genes placed by orthology)]
MAN1B1 is linked to MAN1C1/MAN1A1/MAN1A2 (relation type not given).
MAN1C1/MAN1A1/MAN1A2 is linked to MGAT1 (relation type not given).
MGAT1 is linked to MAN2A1/MAN2A2 (relation type not given).
MAN2A1/MAN2A2 is linked to MGAT2 (relation type not given).

[Other genes on the map]
ST3GAL3 (104669039): CMP-N-acetylneuraminate-beta-1,4-galactoside alpha-2,3-sialyltransferase isoform X2 [K00781; EC 2.4.3.6]
B4GALNT3 (104662541): beta-1,4-N-acetylgalactosaminyltransferase 3 isoform X1 [K09656; EC 2.4.1.244]
104656676: N-acetyl-beta-glucosaminyl-glycoprotein 4-beta-N-acetylgalactosaminyltransferase 1 [K09657; EC 2.4.1.244]
B4GALNT4 (115893542): LOW QUALITY PROTEIN: N-acetyl-beta-glucosaminyl-glycoprotein 4-beta-N-acetylgalactosaminyltransferase 1 [K09657; EC 2.4.1.244]
CHST8 (104659551): carbohydrate sulfotransferase 8 [K09672; EC 2.8.2.-]
CHST9 (104676055): carbohydrate sulfotransferase 9 [K09673; EC 2.8.2.-]
HEXB (104662302): beta-hexosaminidase subunit beta [K12373; EC 3.2.1.52]
HEXA (104663554): beta-hexosaminidase subunit alpha isoform X4 [K12373; EC 3.2.1.52]
MGAT4C (104655963): alpha-1,3-mannosyl-glycoprotein 4-beta-N-acetylglucosaminyltransferase C isoform X2 [K13748; EC 2.4.1.201, 2.4.1.145]

[Modules complete in this genome]
N-glycosylation by oligosaccharyltransferase (M00072)
